One subsystem of EMBL GEMs Arsenicibacter rosenii SM 1, a genome-scale metabolic model of Arsenicibacter rosenii SM 1: 19 reactions and 25 genes.
The model file names no subsystems; reactions are grouped by the subsystem or pathway that their identifiers have in BiGG, VMH, KEGG or MetaCyc, so a group may be only a fragment of its pathway.

1. 3-deoxy-D-arabino-heptulosonate 7-phosphate synthetase, EC 2.5.1.54
   D-Erythrose 4-phosphate + H2O + Phosphoenolpyruvate -> 2-Dehydro-3-deoxy-D-arabino-heptonate 7-phosphate + Phosphate  (cytosol)
   Genes: WP_071501988.1

2. 3-dehydroquinate synthase, EC 4.2.3.4
   2-Dehydro-3-deoxy-D-arabino-heptonate 7-phosphate -> 3-Dehydroquinate + Phosphate  (cytosol)
   Genes: WP_071504056.1 or WP_071504812.1 or WP_071505235.1

3. 3-dehydroquinate dehydratase, irreversible, EC 4.2.1.10
   3-Dehydroquinate -> 3-Dehydroshikimate + H2O  (cytosol)
   Genes: WP_071504305.1

4. Shikimate dehydrogenase, EC 1.1.1.282
   3-Dehydroshikimate + H+ + NADPH <-> NADP+ + Shikimate  (cytosol)
   Genes: WP_071504352.1

5. Shikimate kinase, EC 2.7.1.71
   ATP + Shikimate -> ADP + H+ + Shikimate 5-phosphate  (cytosol)
   Genes: WP_071504812.1

6. 3-phosphoshikimate 1-carboxyvinyltransferase, EC 2.5.1.19
   Phosphoenolpyruvate + Shikimate 5-phosphate <-> 5-O-(1-Carboxyvinyl)-3-phosphoshikimate + Phosphate  (cytosol)
   Genes: WP_071501792.1

7. Chorismate synthase, EC 4.2.3.5
   5-O-(1-Carboxyvinyl)-3-phosphoshikimate -> Chorismate + Phosphate  (cytosol)
   Genes: WP_071502230.1

8. Anthranilate synthase, EC 4.1.3.27
   Chorismate + L-Glutamine -> Anthranilate + L-Glutamate + H+ + Pyruvate  (cytosol)
   Genes: WP_071505976.1 or WP_071505978.1 or WP_083421965.1 or (WP_071505977.1 and WP_071505978.1)

9. Anthranilate phosphoribosyltransferase, EC 2.4.2.18
   Anthranilate + 5-Phospho-alpha-D-ribose 1-diphosphate -> Diphosphate + N-(5-Phospho-D-ribosyl)anthranilate  (cytosol)
   Genes: WP_071505976.1 or WP_071505978.1

10. Phosphoribosylanthranilate isomerase (irreversible), EC 5.3.1.24
   N-(5-Phospho-D-ribosyl)anthranilate -> 1-(2-Carboxyphenylamino)-1-deoxy-D-ribulose 5-phosphate  (cytosol)
   Genes: WP_071505492.1 or WP_071505974.1

11. Indole-3-glycerol-phosphate synthase, EC 4.1.1.48
   1-(2-Carboxyphenylamino)-1-deoxy-D-ribulose 5-phosphate + H+ -> C'-(3-Indolyl)-glycerol 3-phosphate + CO2 + H2O  (cytosol)
   Genes: WP_071505975.1

12. Tryptophan synthase (indoleglycerol phosphate), EC 4.2.1.20
   C'-(3-Indolyl)-glycerol 3-phosphate + L-Serine -> Glyceraldehyde 3-phosphate + H2O + L-Tryptophan  (cytosol)
   Genes: WP_071505985.1 or (WP_071502889.1 and WP_071505985.1) or (WP_071505973.1 and WP_071505985.1)

13. Tryptophan synthase (indoleglycerol phosphate), EC 4.2.1.20
   C'-(3-Indolyl)-glycerol 3-phosphate -> Glyceraldehyde 3-phosphate + Indole  (cytosol)
   Genes: WP_071505985.1

14. Tryptophan synthase (indole), EC 4.2.1.20
   Indole + L-Serine -> H2O + L-Tryptophan  (cytosol)
   Genes: WP_071502889.1 or WP_071505973.1

15. Phenylalanine transaminase, EC 2.6.1.9
   2-Oxoglutarate + L-Phenylalanine <-> L-Glutamate + Phenylpyruvate  (cytosol)
   Genes: WP_071501545.1 or WP_071503066.1 or WP_071503284.1 or WP_071503670.1 or WP_071505133.1

16. Tyrosine transaminase, EC 2.6.1.1, 2.6.1.5, 2.6.1.57
   2-Oxoglutarate + L-Tyrosine <-> 3-(4-Hydroxyphenyl)pyruvate + L-Glutamate  (cytosol)
   Genes: WP_071501545.1 or WP_071503066.1 or WP_071503284.1 or WP_071503670.1 or WP_071505133.1

17. Chorismate mutase, EC 5.4.99.5
   Chorismate -> Prephenate  (cytosol)
   Genes: WP_071501295.1

18. Prephenate dehydrogenase, EC 1.3.1.12
   NAD+ + Prephenate -> 3-(4-Hydroxyphenyl)pyruvate + CO2 + NADH  (cytosol)
   Genes: WP_071503669.1

19. Prephenate dehydratase, EC 4.2.1.91
   H+ + Prephenate -> CO2 + H2O + Phenylpyruvate  (cytosol)
   Genes: WP_071501295.1

Genes: WP_071505976.1, WP_071505978.1, WP_083421965.1, WP_071505977.1, WP_071501295.1, WP_071502230.1, WP_071501988.1, WP_071504056.1, WP_071504812.1, WP_071505235.1, WP_071504305.1, WP_071505975.1, WP_071501545.1, WP_071503066.1, WP_071503284.1, WP_071503670.1, WP_071505133.1, WP_071503669.1, WP_071505492.1, WP_071505974.1, WP_071501792.1, WP_071504352.1, WP_071505985.1, WP_071502889.1, WP_071505973.1

Subsystem: Tyrosine, Tryptophan, and Phenylalanine Metabolism